Glyoxylate cycle in Debaryomyces hansenii CBS767

Class: Carbohydrate metabolism. Proteins placed by automatic annotation (unreviewed entries).

Sub-pathway: (S)-malate from isocitrate
Step 2 of 2: malate synthase (EC 2.3.3.9). Genes: DEHA2E13530g (B5RU08)
  glyoxylate + acetyl-CoA + H2O = (S)-malate + CoA + H(+) [RHEA:18181]
